Cysteine and methionine metabolism - Methanocaldococcus bathoardescens
KEGG pathway mjh00270
Organism: Methanocaldococcus bathoardescens (Prokaryotes > Archaea > Methanobacteriota > Methanocaldococcus)
Genes are placed on KEGG's reference pathway by orthology. The organism may not use every step.
Class: Metabolism > Amino acid metabolism

Cysteine and methionine are sulfur-containing amino acids. Cysteine is synthesized from serine through different pathways in different organism groups. In bacteria and plants, cysteine is converted from serine (via acetylserine) by transfer of hydrogen sulfide. In animals, methionine-derived homocysteine is used as sulfur source and its condensation product with serine (cystathionine) is converted to cysteine. Cysteine is metabolized to pyruvate in multiple routes. Methionine is an essential amino acid, which animals cannot synthesize. In bacteria and plants, methionine is synthesized from aspartate. S-Adenosylmethionine (SAM), synthesized from methionine and ATP, is a methyl group donor in many important transfer reactions including DNA methylation for regulation of gene expression. SAM may also be used to regenerate methionine in the methionine salvage pathway.

Methionine biosynthesis, aspartate => homoserine => methionine (module M00017, partly present):
Step 1: L-Aspartate => 4-Phospho-L-aspartate. ATP + L-Aspartate <=> ADP + 4-Phospho-L-aspartate (R00480, EC 2.7.2.4). Catalysed by aspartate kinase: JH146_0802.
Step 2: 4-Phospho-L-aspartate => L-Aspartate 4-semialdehyde. L-Aspartate 4-semialdehyde + Orthophosphate + NADP+ <=> 4-Phospho-L-aspartate + NADPH + H+ (R02291, EC 1.2.1.11). Catalysed by aspartate-semialdehyde dehydrogenase: JH146_1598.
Step 3: L-Aspartate 4-semialdehyde <=> L-Homoserine. L-Homoserine + NAD+ <=> L-Aspartate 4-semialdehyde + NADH + H+ (R01773, EC 1.1.1.3). Catalysed by homoserine dehydrogenase: JH146_0421. Alternatively: L-Homoserine + NADP+ <=> L-Aspartate 4-semialdehyde + NADPH + H+ (R01775, EC 1.1.1.3). Catalysed by homoserine dehydrogenase: JH146_0421.
Step 4: L-Homoserine <=> O-Succinyl-L-homoserine. Reaction R01777. No gene is listed for this step.
Step 5: O-Succinyl-L-homoserine => L-Cystathionine. Reaction R03260. No gene is listed for this step.
Step 6: From the product of step 3: L-Homoserine => O-Phospho-L-homoserine. ATP + L-Homoserine <=> ADP + O-Phospho-L-homoserine (R01771, EC 2.7.1.39). Catalysed by homoserine kinase: JH146_0797.
Step 7: O-Phospho-L-homoserine => L-Cystathionine. Reaction R13363. No gene is listed for this step.
Step 8: L-Cystathionine => L-Homocysteine. Reaction R01286. No gene is listed for this step.
Step 9: L-Homocysteine => L-Methionine. 5-Methyltetrahydropteroyltri-L-glutamate + L-Homocysteine <=> Tetrahydropteroyltri-L-glutamate + L-Methionine (R04405, EC 2.1.1.14). Catalysed by 5-methyltetrahydropteroyltriglutamate--homocysteine methyltransferase: JH146_1513.

Methionine degradation (module M00035, partly present):
Step 1: L-Methionine => S-Adenosyl-L-methionine. Orthophosphate + Diphosphate + S-Adenosyl-L-methionine <=> ATP + L-Methionine + H2O (R00177, EC 2.5.1.6). Catalysed by S-adenosylmethionine synthetase: JH146_0632.
Step 2: S-Adenosyl-L-methionine => S-Adenosyl-L-homocysteine. S-Adenosyl-L-methionine + DNA cytosine <=> S-Adenosyl-L-homocysteine + 5-Methylcytosine in DNA (R04858, EC 2.1.1.37). Catalysed by DNA (cytosine-5)-methyltransferase 1: JH146_0176, JH146_0640.
Step 3: S-Adenosyl-L-homocysteine => L-Homocysteine. Reaction R00192. No gene is listed for this step.
Step 4: L-Serine + L-Homocysteine => L-Cystathionine. Reaction R01290. No gene is listed for this step.

Further reactions:
- S-Adenosyl-L-methionine => S-Adenosylmethioninamine. S-Adenosyl-L-methionine + H+ <=> S-Adenosylmethioninamine + CO2 (R00178, EC 4.1.1.50). Catalysed by S-adenosylmethionine decarboxylase: JH146_0886.
- S-Adenosylmethioninamine => 5'-Methylthioadenosine. S-Adenosylmethioninamine + Putrescine <=> 5'-Methylthioadenosine + Spermidine (R01920, EC 2.5.1.16). Catalysed by spermidine synthase: JH146_0885.
- S-Methyl-5-thio-D-ribose 1-phosphate <=> S-Methyl-5-thio-D-ribulose 1-phosphate (R04420, EC 5.3.1.23). Catalysed by methylthioribose-1-phosphate isomerase: JH146_1366.
- 5'-Methylthioadenosine => 5'-S-Methyl-5'-thioinosine. 5'-Methylthioadenosine + H2O <=> 5'-S-Methyl-5'-thioinosine + Ammonia (R09660, EC 3.5.4.31). Catalysed by 5-methylthioadenosine/S-adenosylhomocysteine deaminase: JH146_0132.
- 5'-S-Methyl-5'-thioinosine => S-Methyl-5-thio-D-ribose 1-phosphate. 5'-S-Methyl-5'-thioinosine + Orthophosphate <=> Hypoxanthine + S-Methyl-5-thio-D-ribose 1-phosphate (R09668, EC 2.4.2.44). Catalysed by 5'-methylthioinosine phosphorylase: JH146_0521.
- L-Aspartate 4-semialdehyde => L-Homocysteine. Hydrogen sulfide + L-Aspartate 4-semialdehyde + 2 Reduced ferredoxin + 2 H+ <=> L-Homocysteine + H2O + 2 Oxidized ferredoxin (R12505, EC 2.8.1.16). Catalysed by L-aspartate semialdehyde sulfurtransferase: JH146_0779; L-aspartate semialdehyde sulfurtransferase ferredoxin: JH146_0780.
- L-Homocysteine => S-Inosyl-L-homocysteine. S-Inosyl-L-homocysteine + H2O <=> Inosine + L-Homocysteine (R12588, EC 3.13.1.9). Catalysed by S-inosyl-L-homocysteine hydrolase: JH146_0148.
- S-Inosyl-L-homocysteine => S-Adenosyl-L-homocysteine. S-Adenosyl-L-homocysteine + H2O <=> S-Inosyl-L-homocysteine + Ammonia (R00193, EC 3.5.4.28). Catalysed by 5-methylthioadenosine/S-adenosylhomocysteine deaminase: JH146_0132.
- 2-Oxobutanoate <=> (S)-2-Aminobutanoate. (S)-2-Aminobutanoate + 2-Oxoglutarate <=> 2-Oxobutanoate + L-Glutamate (R10991, EC 2.6.1.42). Catalysed by branched-chain amino acid aminotransferase: JH146_0949.
- L-Cysteine <=> Pyruvate. L-Cysteine + H2O <=> Hydrogen sulfide + Pyruvate + Ammonia (R00782, EC 4.4.1.28). Catalysed by L-cysteine desulfidase: JH146_0918.
- 3-Sulfino-L-alanine => 3-Sulfinylpyruvate. 3-Sulfino-L-alanine + 2-Oxoglutarate <=> 3-Sulfinylpyruvate + L-Glutamate (R02619, EC 2.6.1.1). Catalysed by aspartate aminotransferase: JH146_0757.
- L-Cysteine <=> Mercaptopyruvate. L-Cysteine + 2-Oxoglutarate <=> Mercaptopyruvate + Glutamate (R00896, EC 2.6.1.1). Catalysed by aspartate aminotransferase: JH146_0757.
- L-Cysteate <=> 3-Sulfopyruvate. L-Cysteate + 2-Oxoglutarate <=> 3-Sulfopyruvate + L-Glutamate (R02433, EC 2.6.1.1). Catalysed by aspartate aminotransferase: JH146_0757.
- 3-Phosphonooxypyruvate <=> 3-Phospho-D-glycerate. 3-Phospho-D-glycerate + NAD+ <=> 3-Phosphonooxypyruvate + NADH + H+ (R01513, EC 1.1.1.95). Catalysed by D-3-phosphoglycerate dehydrogenase / 2-oxoglutarate reductase: JH146_0925.
- (2R)-3-Sulfolactate <=> 3-Sulfopyruvate. (2R)-3-Sulfolactate + NAD+ <=> 3-Sulfopyruvate + NADH + H+ (R07136, EC 1.1.1.37). Catalysed by malate dehydrogenase: JH146_1406.

Compounds on the reference map, across all species:
S-Adenosyl-L-methionine; S-Adenosyl-L-homocysteine; Pyruvate; L-Alanine; L-Aspartate; Glutathione; Sulfate; L-Serine; L-Methionine; Sulfite; L-Cysteine; 2-Oxobutanoate; L-Homocysteine; 5'-Methylthioadenosine; 3-Phospho-D-glycerate; L-Homoserine; Hydrogen sulfide; Methanethiol; L-Aspartate 4-semialdehyde; L-Cystine; L-Cysteate; 3-Sulfino-L-alanine; D-Cysteine; Mercaptopyruvate; O-Acetyl-L-serine; O-Phospho-L-serine; O-Acetyl-L-homoserine; O-Succinyl-L-homoserine; S-Adenosylmethioninamine; 4-Methylthio-2-oxobutanoic acid; 1-Aminocyclopropane-1-carboxylate; L-Homocystine; Thiocysteine; Dehydroalanine; L-Cystathionine; (S)-2-Aminobutanoate; L-Methionine S-oxide; 4-Phospho-L-aspartate; 5-Methylthio-D-ribose; N-Formylmethionine; 3-Phosphonooxypyruvate; S-Inosyl-L-homocysteine; S-Ribosyl-L-homocysteine; S-Methyl-5-thio-D-ribose 1-phosphate; S-Methyl-5-thio-D-ribulose 1-phosphate; Nicotianamine; Aminoacyl-L-methionine; S-Glutathionyl-L-cysteine; 3-Sulfinylpyruvate; 3-Sulfopyruvate; 3-Mercaptolactate; S-Sulfo-L-cysteine; Ethylene; 3-(Methylthio)propanoate; Sulfur dioxide; 1-Deoxy-D-xylulose 5-phosphate; HSO3-; (S)-3-Sulfolactate; (2R)-3-Sulfolactate; 1,2-Dihydroxy-5-(methylthio)pent-1-en-3-one; 2,3-Diketo-5-methylthiopentyl-1-phosphate; 2-Hydroxy-3-keto-5-methylthiopentenyl-1-phosphate; N-Acyl-L-homoserine lactone; 5'-S-Methyl-5'-thioinosine; gamma-L-Glutamyl-L-2-aminobutyrate; Ophthalmate; S-Methyl-1-thio-D-xylulose 5-phosphate

Related pathways:
- Glycolysis / Gluconeogenesis; Alanine, aspartate and glutamate metabolism; Glycine, serine and threonine metabolism; Valine, leucine and isoleucine biosynthesis; Glutathione metabolism; Pyruvate metabolism; Propanoate metabolism; Pantothenate and CoA biosynthesis; Terpenoid backbone biosynthesis; Sulfur metabolism
